Organism: Aliivibrio fischeri ES114. Proteins placed by automatic annotation (unreviewed entries).

Sub-pathway: L-histidine from 5-phospho-alpha-D-ribose 1-diphosphate
Step 3 of 9: phosphoribosyl-AMP cyclohydrolase (EC 3.5.4.19); phosphoribosyl-ATP diphosphatase (EC 3.6.1.31). Genes: hisI (VF_1019, Q5E632)
  1-(5-phospho-beta-D-ribosyl)-5'-AMP + H2O = 1-(5-phospho-beta-D-ribosyl)-5-[(5-phospho-beta-D-ribosylamino)methylideneamino]imidazole-4-carboxamide [RHEA:20049]
  1-(5-phospho-beta-D-ribosyl)-ATP + H2O = 1-(5-phospho-beta-D-ribosyl)-5'-AMP + diphosphate + H(+) [RHEA:22828]
Step 6 of 9: imidazoleglycerol-phosphate dehydratase (EC 4.2.1.19); histidinol-phosphatase (EC 3.1.3.15). Genes: hisB (VF_1015, Q5E636)
  D-erythro-1-(imidazol-4-yl)glycerol 3-phosphate = 3-(imidazol-4-yl)-2-oxopropyl phosphate + H2O [RHEA:11040]
  L-histidinol phosphate + H2O = L-histidinol + phosphate [RHEA:14465]

Pathway: L-histidine biosynthesis (amino-acid biosynthesis) in Aliivibrio fischeri ES114.
